# Pyrimidine metabolism - Tepidibacter hydrothermalis
KEGG pathway thyr00240
Organism: Tepidibacter hydrothermalis (Prokaryotes > Bacteria > Clostridia > Tepidibacter)
Genes are placed on KEGG's reference pathway by orthology. The organism may not use every step.
Class: Metabolism > Nucleotide metabolism

[De novo pyrimidine biosynthesis, glutamine (+ PRPP) => UMP (module M00051, complete in this genome)]
1) L-Glutamine => Carbamoyl phosphate. 2 ATP + L-Glutamine + HCO3- + H2O <=> 2 ADP + Orthophosphate + L-Glutamate + Carbamoyl phosphate (R00575, EC 6.3.5.5). Catalysed by carbamoyl-phosphate synthase large subunit: carB (P4S50_09505), carB (P4S50_14615); carbamoyl-phosphate synthase small subunit: carA (P4S50_09510), carA (P4S50_14620).
2) Carbamoyl phosphate => N-Carbamoyl-L-aspartate. Carbamoyl phosphate + L-Aspartate <=> Orthophosphate + N-Carbamoyl-L-aspartate (R01397, EC 2.1.3.2). Catalysed by aspartate carbamoyltransferase catalytic subunit: pyrB (P4S50_03110); aspartate carbamoyltransferase regulatory subunit: P4S50_03115.
3) N-Carbamoyl-L-aspartate <=> (S)-Dihydroorotate. (S)-Dihydroorotate + H2O <=> N-Carbamoyl-L-aspartate (R01993, EC 3.5.2.3). Catalysed by dihydroorotase: P4S50_14630.
4) (S)-Dihydroorotate <=> Orotate. (S)-Dihydroorotate + NAD+ <=> Orotate + H+ + NADH (R01869, EC 1.3.1.14). Catalysed by dihydroorotate dehydrogenase electron transfer subunit: P4S50_14610; dihydroorotate dehydrogenase (NAD+) catalytic subunit: P4S50_14605.
5) Orotate + 5-Phospho-alpha-D-ribose 1-diphosphate <=> Orotidine 5'-phosphate. Orotidine 5'-phosphate + Diphosphate <=> Orotate + 5-Phospho-alpha-D-ribose 1-diphosphate (R01870, EC 2.4.2.10). Catalysed by orotate phosphoribosyltransferase: pyrE (P4S50_14600).
6) Orotidine 5'-phosphate => UMP. Orotidine 5'-phosphate <=> UMP + CO2 (R00965, EC 4.1.1.23). Catalysed by orotidine-5'-phosphate decarboxylase: pyrF (P4S50_14625).

[Pyrimidine deoxyribonucleotide biosynthesis, UDP => dTTP (module M00938, partly present)]
1) UDP => dUDP. dUDP + Thioredoxin disulfide + H2O <=> Thioredoxin + UDP (R02018, EC 1.17.4.1). Catalysed by ribonucleoside-diphosphate reductase alpha chain: P4S50_05395.
2) dUDP <=> dUTP. Reaction R02331. No gene is listed for this step.
3) dUTP => dUMP. dUTP + H2O <=> dUMP + Diphosphate (R02100, EC 3.6.1.23). Catalysed by dUTP diphosphatase: P4S50_08880.
4) dUMP => dTMP. 5,10-Methylenetetrahydrofolate + dUMP + NADPH + H+ <=> Tetrahydrofolate + dTMP + NADP+ (R06613, EC 2.1.1.148). Catalysed by thymidylate synthase (FAD): thyX (P4S50_19075).
5) dTMP => dTDP. ATP + dTMP <=> ADP + dTDP (R02094, EC 2.7.4.9). Catalysed by dTMP kinase: tmk (P4S50_19565).
6) dTDP <=> dTTP. Reaction R02093. No gene is listed for this step.

[Pyrimidine ribonucleotide biosynthesis, UMP => UDP/UTP,CDP/CTP (module M00052, partly present)]
1) UMP <=> UDP. ATP + UMP <=> ADP + UDP (R00158, EC 2.7.4.22). Catalysed by uridylate kinase: pyrH (P4S50_06430).
2) UDP <=> UTP. Reaction R00156. No gene is listed for this step.
3) UTP => CTP. ATP + UTP + Ammonia <=> ADP + Orthophosphate + CTP (R00571, EC 6.3.4.2). Catalysed by CTP synthase: P4S50_00130. Alternatively: ATP + UTP + L-Glutamine + H2O <=> ADP + Orthophosphate + CTP + L-Glutamate (R00573, EC 6.3.4.2). Catalysed by CTP synthase: P4S50_00130.
4) CTP <=> CDP. Reaction R00570. No gene is listed for this step.

[Further reactions]
* 5,6-Dihydrouracil <=> 3-Ureidopropionate. 5,6-Dihydrouracil + H2O <=> 3-Ureidopropionate (R02269, EC 3.5.2.2). Catalysed by dihydropyrimidinase: hydA (P4S50_09385).
* (R)-5,6-Dihydrothymine <=> (R)-3-Ureidoisobutyrate. (R)-5,6-Dihydrothymine + H2O <=> (R)-3-Ureidoisobutyrate (R03055, EC 3.5.2.2). Catalysed by dihydropyrimidinase: hydA.
* Uracil => UMP. UMP + Diphosphate <=> Uracil + 5-Phospho-alpha-D-ribose 1-diphosphate (R00966, EC 2.4.2.9). Catalysed by uracil phosphoribosyltransferase: upp (P4S50_00555); pyrimidine operon attenuation protein / uracil phosphoribosyltransferase: pyrR (P4S50_12035).
* UMP => Uridine. UMP + H2O <=> Uridine + Orthophosphate (R00963, EC 3.1.3.5). Catalysed by 5'-nucleotidase: P4S50_04995.
* Uridine => UMP. ATP + Uridine <=> ADP + UMP (R00964, EC 2.7.1.48). Catalysed by uridine kinase: udk (P4S50_11480), P4S50_14425.
* Uracil <=> Pseudouridine 5'-phosphate. Uracil + D-Ribose 5-phosphate <=> Pseudouridine 5'-phosphate + H2O (R01055, EC 4.2.1.70). Catalysed by pseudouridylate synthase: P4S50_17545.
* Uridine => UMP. UTP + Uridine <=> UDP + UMP (R00967). Catalysed by uridine kinase: udk, P4S50_14425.
* Uridine => UMP. GTP + Uridine <=> GDP + UMP (R00968, EC 2.7.1.48). Catalysed by uridine kinase: udk, P4S50_14425.
* Uridine => UMP. ITP + Uridine <=> IDP + UMP (R00970). Catalysed by uridine kinase: udk, P4S50_14425.
* Uridine <=> Uracil. Uridine + Orthophosphate <=> Uracil + alpha-D-Ribose 1-phosphate (R01876, EC 2.4.2.2, 2.4.2.3). Catalysed by pyrimidine-nucleoside phosphorylase: P4S50_11500; uridine phosphorylase: P4S50_13295; purine/pyrimidine-nucleoside phosphorylase: P4S50_08760.
* Uridine => UMP. dGTP + Uridine <=> dGDP + UMP (R01880). Catalysed by uridine kinase: udk, P4S50_14425.
* Uridine => UMP. dTTP + Uridine <=> dTDP + UMP (R02097). Catalysed by uridine kinase: udk, P4S50_14425.
* Uridine => UMP. dCTP + Uridine <=> dCDP + UMP (R02327). Catalysed by uridine kinase: udk, P4S50_14425.
* Uridine => UMP. dUTP + Uridine <=> dUDP + UMP (R02332). Catalysed by uridine kinase: udk, P4S50_14425.
* dUMP => dUDP. ATP + dUMP <=> ADP + dUDP (R02098, EC 2.7.4.9). Catalysed by dTMP kinase: tmk.
* dUMP => Deoxyuridine. dUMP + H2O <=> Deoxyuridine + Orthophosphate (R02102, EC 3.1.3.5). Catalysed by 5'-nucleotidase: P4S50_04995.
* Deoxyuridine => dUMP. ATP + Deoxyuridine <=> ADP + dUMP (R02099, EC 2.7.1.21). Catalysed by thymidine kinase: P4S50_00505.
* Deoxyuridine <=> Uracil. Deoxyuridine + Orthophosphate <=> Uracil + 2-Deoxy-D-ribose 1-phosphate (R02484, EC 2.4.2.2, 2.4.2.3). Catalysed by pyrimidine-nucleoside phosphorylase: P4S50_11500; uridine phosphorylase: P4S50_13295.
* dTMP => Thymidine. dTMP + H2O <=> Thymidine + Orthophosphate (R01569, EC 3.1.3.5). Catalysed by 5'-nucleotidase: P4S50_04995.
* Thymidine => dTMP. ATP + Thymidine <=> ADP + dTMP (R01567, EC 2.7.1.21). Catalysed by thymidine kinase: P4S50_00505.
* Thymidine <=> Thymine + 2-Deoxy-D-ribose 1-phosphate. Thymidine + Orthophosphate <=> Thymine + 2-Deoxy-D-ribose 1-phosphate (R01570, EC 2.4.2.2). Catalysed by pyrimidine-nucleoside phosphorylase: P4S50_11500; purine/pyrimidine-nucleoside phosphorylase: P4S50_08760.
* dTTP => dTMP. dTTP + H2O <=> dTMP + Diphosphate (R11323, EC 3.6.1.-). Catalysed by nucleoside triphosphate pyrophosphatase: P4S50_05065.
* UTP => UMP. UTP + H2O <=> UMP + Diphosphate (R00662, EC 3.6.1.-). Catalysed by nucleoside triphosphate pyrophosphatase: P4S50_05065.
* UTP => dUTP. UTP + Formate <=> dUTP + CO2 + H2O (R11635, EC 1.1.98.6). Catalysed by ribonucleoside-triphosphate reductase (formate): P4S50_17305.
* CTP => CMP. CTP + H2O <=> CMP + Diphosphate (R00515, EC 3.6.1.-). Catalysed by nucleoside triphosphate pyrophosphatase: P4S50_05065.
* Cytosine <=> Cytidine. Cytidine + Orthophosphate <=> Cytosine + alpha-D-Ribose 1-phosphate (R02296, EC 2.4.2.2). Catalysed by pyrimidine-nucleoside phosphorylase: P4S50_11500; purine/pyrimidine-nucleoside phosphorylase: P4S50_08760.
* Cytidine => CMP. ATP + Cytidine <=> ADP + CMP (R00513, EC 2.7.1.48). Catalysed by uridine kinase: udk, P4S50_14425.
* CMP => Cytidine. CMP + H2O <=> Cytidine + Orthophosphate (R00511, EC 3.1.3.5). Catalysed by 5'-nucleotidase: P4S50_04995.
* Cytidine => CMP. UTP + Cytidine <=> UDP + CMP (R00516). Catalysed by uridine kinase: udk, P4S50_14425.
* CMP <=> CDP. ATP + CMP <=> ADP + CDP (R00512, EC 2.7.4.25). Catalysed by CMP/dCMP kinase: cmk (P4S50_08660).
* CDP => dCDP. dCDP + Thioredoxin disulfide + H2O <=> Thioredoxin + CDP (R02024, EC 1.17.4.1). Catalysed by ribonucleoside-diphosphate reductase alpha chain: P4S50_05395.
* dCMP => dUMP. dCMP + H2O <=> dUMP + Ammonia (R01663, EC 3.5.4.12). Catalysed by dCMP deaminase: P4S50_00570.
* dCMP => Deoxycytidine. dCMP + H2O <=> Deoxycytidine + Orthophosphate (R01664, EC 3.1.3.5). Catalysed by 5'-nucleotidase: P4S50_04995.
* Deoxycytidine => dCMP. ATP + Deoxycytidine <=> ADP + dCMP (R01666, EC 2.7.1.74). Catalysed by deoxyadenosine/deoxycytidine kinase: P4S50_16670.
* dCMP <=> dCDP. ATP + dCMP <=> ADP + dCDP (R01665, EC 2.7.4.25). Catalysed by CMP/dCMP kinase: cmk.
* Deoxycytidine => Deoxyuridine. Deoxycytidine + H2O <=> Deoxyuridine + Ammonia (R02485, EC 3.5.4.5). Catalysed by cytidine deaminase: P4S50_05920.
* Cytidine => CMP. GTP + Cytidine <=> GDP + CMP (R00517, EC 2.7.1.48). Catalysed by uridine kinase: udk, P4S50_14425.
* Cytidine => CMP. dATP + Cytidine <=> dADP + CMP (R01548). Catalysed by uridine kinase: udk, P4S50_14425.
* Cytidine => Uridine. Cytidine + H2O <=> Uridine + Ammonia (R01878, EC 3.5.4.5). Catalysed by cytidine deaminase: P4S50_05920.
* Cytidine => CMP. dGTP + Cytidine <=> dGDP + CMP (R02091). Catalysed by uridine kinase: udk, P4S50_14425.
* Cytidine => CMP. dCTP + Cytidine <=> dCDP + CMP (R02371). Catalysed by uridine kinase: udk, P4S50_14425.
* Cytidine => CMP. dUTP + Cytidine <=> dUDP + CMP (R02372). Catalysed by uridine kinase: udk, P4S50_14425.
* CTP => dCTP. CTP + Formate <=> dCTP + CO2 + H2O (R11636, EC 1.1.98.6). Catalysed by ribonucleoside-triphosphate reductase (formate): P4S50_17305.
* Pseudouridine => Pseudouridine 5'-phosphate. ATP + Pseudouridine <=> ADP + Pseudouridine 5'-phosphate (R03315, EC 2.7.1.83). Catalysed by pseudouridine kinase: P4S50_17540.
* 2',3'-Cyclic UMP => 3'-UMP. 2',3'-Cyclic UMP + H2O <=> 3'-UMP (R03538, EC 3.1.4.16). Catalysed by 2',3'-cyclic-nucleotide 2'-phosphodiesterase / 3'-nucleotidase: P4S50_00220, P4S50_14445.
* 3'-UMP => Uridine. 3'-UMP + H2O <=> Uridine + Orthophosphate (R01877, EC 3.1.3.6). Catalysed by 2',3'-cyclic-nucleotide 2'-phosphodiesterase / 3'-nucleotidase: P4S50_00220, P4S50_14445.
* 2',3'-Cyclic CMP => 3'-CMP. 2',3'-Cyclic CMP + H2O <=> 3'-CMP (R03929, EC 3.1.4.16). Catalysed by 2',3'-cyclic-nucleotide 2'-phosphodiesterase / 3'-nucleotidase: P4S50_00220, P4S50_14445.
* 3'-CMP => Cytidine. 3'-CMP + H2O <=> Cytidine + Orthophosphate (R02370, EC 3.1.3.6). Catalysed by 2',3'-cyclic-nucleotide 2'-phosphodiesterase / 3'-nucleotidase: P4S50_00220, P4S50_14445.

[Modules complete in this genome]
* De novo pyrimidine biosynthesis, glutamine (+ PRPP) => UMP (M00051)
